Organism: Capsella grandiflora
Source: PlantRegMap
Method: promoter scan with the factor's binding motif, no further support

Genes with the motif in their promoter (1219):
Cagra.0288s0012, Cagra.7167s0006, Cagra.1504s0052, Cagra.1582s0014, Cagra.1508s0064, Cagra.0196s0005, Cagra.15225s0003, Cagra.0173s0006, Cagra.3631s0018, Cagra.0558s0005, Cagra.1912s0011, Cagra.0922s0008, Cagra.1744s0010, Cagra.0824s0129, Cagra.1822s0022, Cagra.9217s0020, Cagra.2230s0003, Cagra.0096s0007, Cagra.7094s0011, Cagra.0157s0013, Cagra.6152s0001, Cagra.30013s0001, Cagra.4235s0002, Cagra.0050s0121, Cagra.1822s0019,
Cagra.14132s0001, Cagra.4909s0044, Cagra.1850s0011, Cagra.1508s0098, Cagra.1561s0029, Cagra.1968s0030, Cagra.4235s0006, Cagra.4909s0050, Cagra.8372s0011, Cagra.1225s0099, Cagra.1194s0063, Cagra.1085s0078, Cagra.1718s0018, Cagra.10427s0039, Cagra.0248s0059, Cagra.21329s0001, Cagra.0448s0005, Cagra.1111s0004, Cagra.1410s0002, Cagra.26503s0001, Cagra.2236s0038, Cagra.2350s0094, Cagra.5959s0003, Cagra.3501s0046, Cagra.1365s0034,
Cagra.11583s0002, Cagra.4093s0029, Cagra.0104s0027, Cagra.0922s0002, Cagra.4395s0103, Cagra.2795s0001, Cagra.0133s0043, Cagra.0484s0001, Cagra.0316s0049, Cagra.2235s0034, Cagra.0690s0030, Cagra.1517s0002, Cagra.16219s0003, Cagra.2622s0024, Cagra.1642s0064, Cagra.12114s0001, Cagra.0096s0056, Cagra.0007s0009, Cagra.1201s0003, Cagra.2235s0019, Cagra.3217s0004, Cagra.0888s0009, Cagra.1189s0047, Cagra.3181s0015, Cagra.0316s0003,
Cagra.12043s0001, Cagra.1177s0001, Cagra.1511s0010, Cagra.3467s0012, Cagra.0179s0032, Cagra.1725s0040, Cagra.2117s0030, Cagra.1777s0035, Cagra.2374s0070, Cagra.2315s0003, Cagra.5518s0001, Cagra.5118s0036, Cagra.11546s0001, Cagra.0534s0044, Cagra.1472s0018, Cagra.0050s0125, Cagra.9566s0005, Cagra.2493s0001, Cagra.3807s0004, Cagra.1945s0004, Cagra.0578s0007, Cagra.1917s0011, Cagra.2107s0001, Cagra.5163s0005, Cagra.16111s0006,
Cagra.1148s0021, Cagra.6169s0002, Cagra.1226s0106, Cagra.2233s0002, Cagra.1225s0077, Cagra.6133s0011, Cagra.2623s0001, Cagra.1225s0048, Cagra.3744s0004, Cagra.14571s0005, Cagra.16111s0011, Cagra.15876s0001, Cagra.4273s0002, Cagra.0751s0008, Cagra.0568s0146, Cagra.4082s0007, Cagra.0094s0019, Cagra.2641s0004, Cagra.0894s0010, Cagra.0753s0038, Cagra.0736s0022, Cagra.0001s0002, Cagra.9801s0005, Cagra.2925s0045, Cagra.0255s0031,
Cagra.1968s0130, Cagra.5497s0019, Cagra.0726s0001, Cagra.8632s0015, Cagra.0570s0018, Cagra.11305s0002, Cagra.0736s0037, Cagra.3366s0006, Cagra.2240s0038, Cagra.0612s0026, Cagra.8372s0012, Cagra.1629s0072, Cagra.7352s0007, Cagra.3706s0030, Cagra.1968s0011, Cagra.1968s0140, Cagra.1150s0015, Cagra.2961s0027, Cagra.2369s0001, Cagra.0891s0043, Cagra.1262s0023, Cagra.1397s0001, Cagra.7309s0002, Cagra.4268s0007, Cagra.0154s0033,
Cagra.9490s0003, Cagra.0404s0013, Cagra.0834s0054, Cagra.1131s0003, Cagra.2776s0016, Cagra.0239s0006, Cagra.4003s0005, Cagra.0255s0016, Cagra.0917s0071, Cagra.3325s0008, Cagra.0454s0002, Cagra.11433s0001, Cagra.1961s0093, Cagra.0389s0012, Cagra.4609s0003, Cagra.0239s0020, Cagra.12428s0010, Cagra.7974s0012, Cagra.3501s0096, Cagra.23063s0003, Cagra.1912s0003, Cagra.3756s0012, Cagra.6420s0004, Cagra.1961s0088, Cagra.0027s0008,
Cagra.1225s0078, Cagra.2935s0010, Cagra.1508s0171, Cagra.3802s0009, Cagra.2129s0014, Cagra.12206s0001, Cagra.0764s0001, Cagra.4082s0032, Cagra.4395s0190, Cagra.28793s0001, Cagra.2281s0017, Cagra.0531s0006, Cagra.0084s0076, Cagra.24836s0001, Cagra.21181s0002, Cagra.0117s0006, Cagra.4395s0135, Cagra.2428s0005, Cagra.1085s0083, Cagra.0026s0049, Cagra.18069s0001, Cagra.0578s0018, Cagra.5118s0042, Cagra.0897s0018, Cagra.2007s0006,
Cagra.9356s0001, Cagra.7985s0001, Cagra.0301s0105, Cagra.2174s0003, Cagra.0402s0022, Cagra.0004s0016, Cagra.7623s0004, Cagra.0268s0019, Cagra.29993s0001, Cagra.0824s0062, Cagra.0259s0003, Cagra.12328s0003, Cagra.1194s0001, Cagra.0993s0042, Cagra.2567s0002, Cagra.6652s0001, Cagra.2240s0044, Cagra.0255s0006, Cagra.4239s0002, Cagra.4082s0030, Cagra.1671s0009, Cagra.0824s0086, Cagra.1952s0026, Cagra.12801s0002, Cagra.0001s0014,
Cagra.0342s0030, Cagra.0026s0003, Cagra.0566s0016, Cagra.19572s0004, Cagra.20595s0001, Cagra.1195s0020, Cagra.2849s0017, Cagra.0551s0053, Cagra.0456s0004, Cagra.8649s0003, Cagra.2969s0008, Cagra.1735s0008, Cagra.0053s0004, Cagra.5070s0010, Cagra.1310s0014, Cagra.10290s0001, Cagra.0993s0009, Cagra.0255s0039, Cagra.0993s0037, Cagra.1206s0002, Cagra.0805s0010, Cagra.0483s0027, Cagra.0216s0044, Cagra.12328s0001, Cagra.2238s0003,
Cagra.3501s0111, Cagra.5497s0023, Cagra.0568s0095, Cagra.20532s0001, Cagra.0277s0029, Cagra.0154s0021, Cagra.16662s0002, Cagra.7607s0001, Cagra.2240s0015, Cagra.0005s0008, Cagra.0288s0005, Cagra.0542s0050, Cagra.2849s0016, Cagra.7035s0001, Cagra.1626s0018, Cagra.2117s0059, Cagra.4701s0008, Cagra.0483s0071, Cagra.1080s0004, Cagra.2179s0052, Cagra.29743s0002, Cagra.1264s0013, Cagra.1383s0069, Cagra.0255s0024, Cagra.0495s0040,
Cagra.0434s0051, Cagra.4734s0004, Cagra.1194s0004, Cagra.2453s0003, Cagra.1131s0023, Cagra.2098s0014, Cagra.0334s0017, Cagra.26960s0001, Cagra.5497s0005, Cagra.1626s0015, Cagra.0352s0034, Cagra.1110s0004, Cagra.13766s0001, Cagra.10726s0017, Cagra.0568s0183, Cagra.2179s0013, Cagra.1310s0015, Cagra.0026s0037, Cagra.0430s0018, Cagra.2636s0001, Cagra.0860s0013, Cagra.3373s0016, Cagra.3745s0003, Cagra.4395s0102, Cagra.0004s0015,
Cagra.0026s0055, Cagra.3793s0013, Cagra.4734s0005, Cagra.1822s0071, Cagra.13749s0003, Cagra.0605s0095, Cagra.0110s0004, Cagra.3373s0043, Cagra.1671s0003, Cagra.7352s0018, Cagra.2636s0007, Cagra.2673s0001, Cagra.0551s0011, Cagra.2236s0032, Cagra.1378s0004, Cagra.1317s0085, Cagra.2261s0003, Cagra.0799s0035, Cagra.0076s0002, Cagra.0805s0013, Cagra.3427s0004, Cagra.0114s0051, Cagra.25489s0010, Cagra.1131s0002, Cagra.1873s0012,
Cagra.16111s0009, Cagra.0909s0026, Cagra.0824s0053, Cagra.8111s0002, Cagra.24523s0002, Cagra.1535s0012, Cagra.0917s0029, Cagra.4396s0060, Cagra.5017s0009, Cagra.0897s0019, Cagra.2636s0008, Cagra.14303s0002, Cagra.4395s0224, Cagra.2455s0001, Cagra.1062s0013, Cagra.25895s0002, Cagra.1508s0018, Cagra.1433s0001, Cagra.1261s0013, Cagra.0062s0010, Cagra.3427s0006, Cagra.5862s0017, Cagra.2991s0020, Cagra.1822s0073, Cagra.7094s0015,
Cagra.0068s0013, Cagra.3696s0012, Cagra.2235s0017, Cagra.0851s0003, Cagra.13768s0010, Cagra.2381s0019, Cagra.0069s0006, Cagra.0268s0018, Cagra.4727s0001, Cagra.1696s0043, Cagra.3957s0012, Cagra.0666s0021, Cagra.22929s0002, Cagra.0808s0016, Cagra.0248s0021, Cagra.3501s0167, Cagra.4395s0170, Cagra.1671s0384, Cagra.1655s0046, Cagra.7865s0015, Cagra.0301s0093, Cagra.2350s0044, Cagra.23981s0002, Cagra.0897s0007, Cagra.1968s0086,
Cagra.1361s0066, Cagra.1036s0056, Cagra.0084s0089, Cagra.0316s0018, Cagra.2951s0002, Cagra.0609s0001, Cagra.0483s0081, Cagra.0531s0007, Cagra.8839s0002, Cagra.0050s0049, Cagra.1629s0068, Cagra.0053s0026, Cagra.0268s0015, Cagra.2623s0004, Cagra.3553s0002, Cagra.6170s0019, Cagra.2248s0026, Cagra.0569s0034, Cagra.5527s0002, Cagra.1361s0049, Cagra.0932s0005, Cagra.2494s0011, Cagra.8942s0001, Cagra.1655s0063, Cagra.0244s0011,
Cagra.7623s0002, Cagra.12518s0001, Cagra.2675s0006, Cagra.0926s0065, Cagra.1671s0045, Cagra.5458s0001, Cagra.3631s0004, Cagra.23026s0001, Cagra.16435s0014, Cagra.4894s0025, Cagra.3132s0027, Cagra.0993s0028, Cagra.14421s0001, Cagra.1365s0126, Cagra.30350s0001, Cagra.2306s0025, Cagra.4395s0076, Cagra.0301s0040, Cagra.4586s0002, Cagra.0301s0075, Cagra.19122s0001, Cagra.2506s0003, Cagra.2453s0011, Cagra.1917s0013, Cagra.0084s0036,
Cagra.6456s0003, Cagra.15018s0005, Cagra.25738s0001, Cagra.1508s0086, Cagra.2197s0005, Cagra.11315s0003, Cagra.16391s0002, Cagra.5303s0001, Cagra.7526s0027, Cagra.0434s0050, Cagra.8284s0003, Cagra.13359s0001, Cagra.0084s0075, Cagra.3954s0006, Cagra.3527s0003, Cagra.3744s0005, Cagra.5647s0049, Cagra.0629s0019, Cagra.16701s0001, Cagra.0701s0030, Cagra.14341s0002, Cagra.0578s0074, Cagra.6396s0001, Cagra.2238s0068, Cagra.15150s0004,
Cagra.14923s0001, Cagra.11075s0001, Cagra.1671s0112, Cagra.24908s0001, Cagra.0005s0007, Cagra.0062s0043, Cagra.1744s0014, Cagra.1619s0001, Cagra.0701s0019, Cagra.0434s0040, Cagra.10347s0001, Cagra.0050s0124, Cagra.0664s0059, Cagra.1961s0001, Cagra.3392s0021, Cagra.6013s0001, Cagra.1671s0182, Cagra.20583s0001, Cagra.3501s0051, Cagra.0612s0010, Cagra.5597s0001, Cagra.15036s0009, Cagra.2692s0023, Cagra.2248s0025, Cagra.20715s0001,
Cagra.2637s0016, Cagra.12398s0009, Cagra.9785s0005, Cagra.1209s0013, Cagra.1725s0135, Cagra.1671s0237, Cagra.1372s0005, Cagra.2438s0032, Cagra.17308s0005, Cagra.2519s0043, Cagra.4396s0063, Cagra.15967s0001, Cagra.18121s0005, Cagra.2418s0029, Cagra.1636s0007, Cagra.1626s0016, Cagra.0834s0019, Cagra.1582s0012, Cagra.0301s0112, Cagra.0745s0001, Cagra.4845s0006, Cagra.1696s0046, Cagra.1504s0057, Cagra.2197s0043, Cagra.1226s0062,
Cagra.0410s0004, Cagra.8658s0002, Cagra.5641s0029, Cagra.2882s0005, Cagra.0056s0007, Cagra.3264s0007, Cagra.17944s0004, Cagra.1637s0012, Cagra.2969s0009, Cagra.6925s0001, Cagra.5588s0017, Cagra.0410s0014, Cagra.24647s0001, Cagra.0239s0032, Cagra.0248s0086, Cagra.3706s0032, Cagra.0618s0007, Cagra.4290s0019, Cagra.1365s0109, Cagra.14988s0001, Cagra.4190s0011, Cagra.2420s0009, Cagra.1216s0007, Cagra.7053s0023, Cagra.4395s0095,
Cagra.0316s0023, Cagra.0450s0025, Cagra.0255s0032, Cagra.3373s0051, Cagra.1757s0009, Cagra.3744s0012, Cagra.18243s0001, Cagra.29644s0001, Cagra.23712s0001, Cagra.2692s0019, Cagra.4243s0021, Cagra.1390s0004, Cagra.0712s0017, Cagra.2519s0015, Cagra.13897s0001, Cagra.15036s0034, Cagra.3373s0035, Cagra.20454s0001, Cagra.0534s0028, Cagra.12434s0001, Cagra.0380s0047, Cagra.12398s0003, Cagra.22929s0001, Cagra.1268s0018, Cagra.1365s0110,
Cagra.17308s0002, Cagra.2315s0014, Cagra.0026s0053, Cagra.0434s0064, Cagra.4031s0004, Cagra.1013s0026, Cagra.3181s0019, Cagra.0430s0011, Cagra.2564s0003, Cagra.0334s0022, Cagra.1671s0106, Cagra.6011s0010, Cagra.2107s0003, Cagra.4610s0005, Cagra.0824s0102, Cagra.11928s0002, Cagra.0004s0008, Cagra.6594s0020, Cagra.19062s0002, Cagra.0568s0013, Cagra.1619s0002, Cagra.6206s0001, Cagra.17854s0002, Cagra.4003s0036, Cagra.2460s0006,
Cagra.7712s0002, Cagra.3348s0005, Cagra.3373s0042, Cagra.2350s0081, Cagra.4031s0040, Cagra.3501s0013, Cagra.1317s0027, Cagra.9380s0005, Cagra.0001s0013, Cagra.3517s0015, Cagra.0255s0012, Cagra.0179s0015, Cagra.4845s0011, Cagra.0946s0007, Cagra.0003s0040, Cagra.1225s0029, Cagra.1655s0023, Cagra.6748s0006, Cagra.0013s0004, Cagra.10922s0001, Cagra.0796s0003, Cagra.0007s0079, Cagra.2098s0045, Cagra.1968s0062, Cagra.1225s0051,
Cagra.0897s0050, Cagra.0179s0005, Cagra.0932s0004, Cagra.0531s0010, Cagra.4082s0011, Cagra.0891s0042, Cagra.0381s0006, Cagra.1826s0001, Cagra.7865s0004, Cagra.1211s0003, Cagra.7974s0013, Cagra.0605s0072, Cagra.2848s0051, Cagra.4395s0219, Cagra.3166s0010, Cagra.0906s0026, Cagra.3501s0110, Cagra.5323s0007, Cagra.17341s0002, Cagra.4395s0153, Cagra.1725s0074, Cagra.1626s0004, Cagra.20852s0001, Cagra.0026s0006, Cagra.1645s0004,
Cagra.0154s0013, Cagra.2175s0002, Cagra.5224s0001, Cagra.2968s0010, Cagra.10726s0002, Cagra.4273s0003, Cagra.13170s0008, Cagra.3166s0023, Cagra.0381s0013, Cagra.0690s0029, Cagra.0846s0013, Cagra.4006s0038, Cagra.0568s0070, Cagra.0716s0041, Cagra.20534s0001, Cagra.4714s0002, Cagra.17944s0001, Cagra.1136s0016, Cagra.0050s0100, Cagra.3807s0052, Cagra.4396s0054, Cagra.10510s0012, Cagra.1194s0040, Cagra.3954s0005, Cagra.0380s0064,
Cagra.2641s0016, Cagra.1986s0006, Cagra.4395s0031, Cagra.9490s0006, Cagra.26559s0001, Cagra.4909s0046, Cagra.1062s0053, Cagra.0612s0021, Cagra.1268s0023, Cagra.0799s0052, Cagra.1629s0022, Cagra.4395s0015, Cagra.2969s0007, Cagra.0824s0103, Cagra.0483s0077, Cagra.7623s0005, Cagra.0698s0019, Cagra.2117s0001, Cagra.4290s0011, Cagra.2238s0027, Cagra.0345s0008, Cagra.4915s0001, Cagra.0157s0007, Cagra.1365s0004, Cagra.0154s0037,
Cagra.2374s0064, Cagra.5118s0027, Cagra.0050s0084, Cagra.0946s0001, Cagra.0327s0007, Cagra.22019s0001, Cagra.1671s0151, Cagra.0154s0005, Cagra.2925s0015, Cagra.2527s0002, Cagra.2858s0007, Cagra.20753s0001, Cagra.1968s0143, Cagra.6011s0024, Cagra.5641s0030, Cagra.0050s0122, Cagra.6066s0004, Cagra.3501s0166, Cagra.2117s0026, Cagra.2564s0024, Cagra.3364s0001, Cagra.7937s0002, Cagra.1261s0007, Cagra.0239s0065, Cagra.2381s0018,
Cagra.0345s0004, Cagra.0407s0009, Cagra.1194s0043, Cagra.0799s0031, Cagra.0764s0006, Cagra.2007s0008, Cagra.12398s0002, Cagra.2925s0033, Cagra.6254s0046, Cagra.4326s0003, Cagra.0824s0063, Cagra.0888s0012, Cagra.0154s0003, Cagra.1194s0027, Cagra.21582s0001, Cagra.1952s0018, Cagra.3346s0002, Cagra.3434s0005, Cagra.6400s0002, Cagra.0952s0009, Cagra.3285s0009, Cagra.4395s0225, Cagra.8407s0001, Cagra.0917s0022, Cagra.1822s0089,
Cagra.1838s0027, Cagra.20132s0006, Cagra.1671s0005, Cagra.0049s0001, Cagra.0568s0159, Cagra.6152s0002, Cagra.5641s0028, Cagra.0352s0021, Cagra.2350s0095, Cagra.2784s0004, Cagra.0906s0009, Cagra.2007s0041, Cagra.3375s0003, Cagra.4936s0002, Cagra.2519s0004, Cagra.0114s0023, Cagra.0268s0017, Cagra.7974s0008, Cagra.3373s0062, Cagra.13847s0002, Cagra.4247s0012, Cagra.3883s0001, Cagra.0342s0044, Cagra.4849s0007, Cagra.28253s0001,
Cagra.2198s0001, Cagra.5458s0003, Cagra.0301s0094, Cagra.17151s0001, Cagra.1850s0024, Cagra.1838s0029, Cagra.1305s0019, Cagra.0932s0003, Cagra.13237s0001, Cagra.3134s0001, Cagra.2468s0007, Cagra.0244s0008, Cagra.4069s0004, Cagra.0342s0058, Cagra.0716s0022, Cagra.0026s0050, Cagra.9616s0005, Cagra.0096s0077, Cagra.0909s0007, Cagra.1511s0001, Cagra.3271s0008, Cagra.2346s0013, Cagra.4701s0009, Cagra.1968s0129, Cagra.1772s0017,
Cagra.17706s0001, Cagra.4396s0047, Cagra.1714s0011, Cagra.0154s0019, Cagra.0573s0001, Cagra.2098s0063, Cagra.3678s0002, Cagra.4456s0001, Cagra.2374s0055, Cagra.0568s0103, Cagra.6254s0042, Cagra.0799s0067, Cagra.4395s0096, Cagra.1587s0001, Cagra.0664s0078, Cagra.6400s0007, Cagra.1194s0018, Cagra.4395s0220, Cagra.0716s0042, Cagra.1365s0116, Cagra.10427s0022, Cagra.12398s0006, Cagra.4331s0005, Cagra.0891s0049, Cagra.0664s0072,
Cagra.0769s0001, Cagra.3782s0019, Cagra.5059s0004, Cagra.2611s0002, Cagra.1961s0017, Cagra.1508s0016, Cagra.0402s0050, Cagra.1113s0008, Cagra.1914s0010, Cagra.1365s0107, Cagra.2622s0034, Cagra.3517s0012, Cagra.1742s0030, Cagra.0917s0065, Cagra.1914s0008, Cagra.5414s0016, Cagra.1671s0316, Cagra.0301s0078, Cagra.1383s0030, Cagra.3545s0004, Cagra.2337s0009, Cagra.25238s0001, Cagra.1194s0049, Cagra.1111s0023, Cagra.1718s0011,
Cagra.2418s0022, Cagra.8372s0020, Cagra.3371s0001, Cagra.1725s0130, Cagra.2453s0002, Cagra.18423s0001, Cagra.3267s0001, Cagra.1671s0405, Cagra.1504s0055, Cagra.2625s0002, Cagra.13365s0007, Cagra.4939s0001, Cagra.2098s0046, Cagra.0622s0003, Cagra.2179s0030, Cagra.4082s0018, Cagra.5414s0029, Cagra.3285s0001, Cagra.1517s0022, Cagra.0248s0102, Cagra.1670s0007, Cagra.0244s0009, Cagra.0834s0050, Cagra.0542s0011, Cagra.5253s0002,
Cagra.0450s0021, Cagra.3807s0061, Cagra.2235s0036, Cagra.1317s0057, Cagra.10304s0007, Cagra.15150s0003, Cagra.1360s0002, Cagra.2098s0015, Cagra.1085s0005, Cagra.1961s0031, Cagra.0154s0011, Cagra.5627s0001, Cagra.0487s0005, Cagra.17208s0001, Cagra.5414s0028, Cagra.1125s0012, Cagra.0402s0028, Cagra.1626s0027, Cagra.1194s0029, Cagra.0906s0017, Cagra.0664s0070, Cagra.0380s0030, Cagra.3501s0014, Cagra.4701s0012, Cagra.1561s0030,
Cagra.1365s0020, Cagra.13768s0015, Cagra.0050s0120, Cagra.2238s0011, Cagra.0769s0023, Cagra.1220s0001, Cagra.2519s0025, Cagra.0946s0008, Cagra.1890s0002, Cagra.1364s0008, Cagra.6943s0023, Cagra.3807s0047, Cagra.6845s0026, Cagra.2097s0018, Cagra.5954s0010, Cagra.0917s0064, Cagra.3181s0007, Cagra.0716s0036, Cagra.0003s0028, Cagra.2564s0011, Cagra.3359s0008, Cagra.2991s0038, Cagra.0134s0005, Cagra.2374s0067, Cagra.8005s0002,
Cagra.2179s0044, Cagra.0569s0001, Cagra.0352s0003, Cagra.1968s0113, Cagra.0080s0002, Cagra.2968s0009, Cagra.0402s0051, Cagra.13574s0001, Cagra.1418s0003, Cagra.0120s0002, Cagra.0878s0004, Cagra.1696s0030, Cagra.0925s0002, Cagra.0925s0050, Cagra.3060s0003, Cagra.0007s0064, Cagra.26484s0001, Cagra.1365s0033, Cagra.2021s0006, Cagra.1725s0075, Cagra.1317s0036, Cagra.0248s0013, Cagra.0417s0006, Cagra.4006s0014, Cagra.1062s0061,
Cagra.1004s0008, Cagra.1209s0005, Cagra.0568s0069, Cagra.0716s0062, Cagra.16435s0015, Cagra.0618s0006, Cagra.2925s0005, Cagra.4205s0005, Cagra.2622s0011, Cagra.1972s0003, Cagra.3501s0148, Cagra.30288s0001, Cagra.1466s0001, Cagra.4497s0012, Cagra.26390s0002, Cagra.1981s0041, Cagra.0179s0014, Cagra.1655s0047, Cagra.4622s0009, Cagra.19572s0003, Cagra.1742s0021, Cagra.11220s0001, Cagra.19320s0001, Cagra.5198s0004, Cagra.0202s0066,
Cagra.27187s0001, Cagra.8085s0004, Cagra.3467s0009, Cagra.1968s0066, Cagra.3388s0006, Cagra.0239s0019, Cagra.0003s0018, Cagra.5118s0037, Cagra.3501s0002, Cagra.12609s0004, Cagra.0090s0015, Cagra.2117s0038, Cagra.1508s0132, Cagra.1968s0137, Cagra.3395s0006, Cagra.18565s0001, Cagra.1398s0033, Cagra.1398s0040, Cagra.6160s0033, Cagra.1536s0011, Cagra.1131s0027, Cagra.6617s0004, Cagra.1659s0006, Cagra.4395s0129, Cagra.3366s0012,
Cagra.2961s0014, Cagra.1655s0044, Cagra.1696s0021, Cagra.0716s0025, Cagra.0716s0046, Cagra.12588s0001, Cagra.1671s0194, Cagra.0578s0065, Cagra.0605s0096, Cagra.1671s0403, Cagra.1772s0030, Cagra.8477s0007, Cagra.10266s0001, Cagra.2675s0001, Cagra.2767s0003, Cagra.0578s0077, Cagra.16484s0001, Cagra.1305s0033, Cagra.16662s0001, Cagra.0026s0017, Cagra.2238s0035, Cagra.0664s0022, Cagra.0690s0047, Cagra.6624s0019, Cagra.0925s0017,
Cagra.0255s0037, Cagra.2238s0001, Cagra.0114s0067, Cagra.2350s0076, Cagra.2564s0022, Cagra.2117s0057, Cagra.9568s0008, Cagra.2519s0032, Cagra.0964s0004, Cagra.2519s0033, Cagra.0846s0005, Cagra.0450s0018, Cagra.7423s0001, Cagra.0096s0046, Cagra.1398s0028, Cagra.1508s0019, Cagra.13025s0002, Cagra.5497s0009, Cagra.0946s0023, Cagra.0110s0010, Cagra.3271s0001, Cagra.3373s0022, Cagra.2961s0009, Cagra.3166s0035, Cagra.3652s0002,
Cagra.4006s0026, Cagra.28728s0001, Cagra.17783s0001, Cagra.2231s0022, Cagra.0495s0002, Cagra.0483s0084, Cagra.3924s0019, Cagra.0050s0002, Cagra.3782s0027, Cagra.4808s0001, Cagra.1838s0028, Cagra.23892s0001, Cagra.3631s0013, Cagra.1261s0019, Cagra.5646s0001, Cagra.6677s0011, Cagra.3517s0003, Cagra.21579s0001, Cagra.0926s0090, Cagra.1533s0003, Cagra.0712s0005, Cagra.2495s0025, Cagra.0448s0011, Cagra.2954s0003, Cagra.3055s0005,
Cagra.2374s0020, Cagra.5954s0001, Cagra.0239s0014, Cagra.4395s0157, Cagra.0891s0080, Cagra.1232s0006, Cagra.5950s0006, Cagra.4894s0026, Cagra.30490s0001, Cagra.6254s0045, Cagra.4395s0060, Cagra.1390s0035, Cagra.3954s0024, Cagra.0090s0010, Cagra.0218s0008, Cagra.0084s0083, Cagra.0618s0001, Cagra.0799s0002, Cagra.0664s0009, Cagra.27189s0001, Cagra.0824s0085, Cagra.1268s0005, Cagra.1952s0008, Cagra.1194s0024, Cagra.0549s0003,
Cagra.1655s0004, Cagra.1777s0034, Cagra.0084s0042, Cagra.1857s0002, Cagra.3527s0035, Cagra.3356s0060, Cagra.2098s0022, Cagra.2350s0089, Cagra.5414s0049, Cagra.1968s0010, Cagra.0380s0013, Cagra.19778s0002, Cagra.1111s0020, Cagra.1367s0001, Cagra.10726s0016, Cagra.0686s0026, Cagra.8996s0011, Cagra.2175s0032, Cagra.2238s0067, Cagra.5478s0004, Cagra.0133s0068, Cagra.9128s0005, Cagra.15036s0019, Cagra.0888s0015, Cagra.12458s0001,
Cagra.13099s0001, Cagra.0698s0021, Cagra.3631s0003, Cagra.2516s0028, Cagra.0664s0064, Cagra.0050s0026, Cagra.6160s0028, Cagra.0402s0083, Cagra.0716s0011, Cagra.2374s0047, Cagra.3519s0008, Cagra.1658s0009, Cagra.12914s0001, Cagra.1961s0096, Cagra.1365s0111, Cagra.0483s0030, Cagra.5414s0017, Cagra.5650s0001, Cagra.14571s0010, Cagra.2495s0001, Cagra.12696s0003, Cagra.0534s0024, Cagra.2179s0053, Cagra.0551s0028, Cagra.0327s0005,
Cagra.13153s0001, Cagra.0084s0030, Cagra.0301s0002, Cagra.12607s0003, Cagra.1225s0063, Cagra.13780s0001, Cagra.16111s0007, Cagra.0897s0020, Cagra.5118s0031, Cagra.0712s0040, Cagra.3517s0035, Cagra.2117s0061, Cagra.2494s0016, Cagra.10427s0013, Cagra.3514s0019, Cagra.0255s0013, Cagra.1508s0025, Cagra.0444s0001, Cagra.1372s0033, Cagra.2197s0026, Cagra.4137s0006, Cagra.0342s0033, Cagra.0844s0003, Cagra.2848s0052, Cagra.1504s0042,
Cagra.1822s0041, Cagra.1725s0133, Cagra.3517s0036, Cagra.0007s0053, Cagra.3807s0059, Cagra.6357s0003, Cagra.2374s0015, Cagra.15017s0005, Cagra.3834s0004, Cagra.18315s0005, Cagra.2240s0039, Cagra.4415s0001, Cagra.0316s0063, Cagra.5017s0006, Cagra.3630s0001, Cagra.2542s0007, Cagra.7750s0001, Cagra.3782s0015, Cagra.4395s0210, Cagra.4006s0010, Cagra.1225s0080, Cagra.0228s0015, Cagra.8472s0002, Cagra.0062s0028, Cagra.0701s0031,
Cagra.1742s0045, Cagra.3418s0008, Cagra.0495s0030, Cagra.0926s0071, Cagra.1269s0002, Cagra.18780s0001, Cagra.1194s0025, Cagra.2238s0075, Cagra.1671s0402, Cagra.10304s0006, Cagra.0301s0024, Cagra.8477s0009, Cagra.0104s0019, Cagra.27441s0001, Cagra.0430s0036, Cagra.1036s0004, Cagra.12977s0001, Cagra.3392s0016, Cagra.1399s0003, Cagra.3899s0001, Cagra.1317s0023, Cagra.5333s0001, Cagra.2240s0034, Cagra.1822s0044, Cagra.1443s0018,
Cagra.0897s0063, Cagra.12401s0001, Cagra.5249s0004, Cagra.3366s0013, Cagra.2374s0049, Cagra.0239s0015, Cagra.8444s0001, Cagra.1189s0054, Cagra.0925s0026, Cagra.7999s0005, Cagra.2494s0012, Cagra.0690s0014, Cagra.3308s0001, Cagra.7865s0008, Cagra.1917s0010, Cagra.3527s0013, Cagra.1822s0011, Cagra.0690s0018, Cagra.7717s0005

Regulon: Cagra.3364s0010 targets
